Propanoyl-CoA Degradation (SMP0477357, PW498898)

Organism: Bacteroides graminisolvens DSM 19988 = JCM 15093
Category: Metabolite Pathway / Metabolic
Propagated by homology from SMP0002069

Reactions among these elements
1. Succinyl-CoA <=> R-Methylmalonyl-CoA; catalysed by methylmalonyl-CoA mutase

Proteins
Methylmalonyl-CoA mutase

Genes in the diagram
JCM15093_3220, menB, JCM15093_1054

Compounds and other labels in the diagram
Adenosine diphosphate; Adenosine triphosphate; Adenosylcobalamin; Carbon dioxide; Hydrogen carbonate; Hydrogen Ion; Phosphate; Propionic acid; Propionyl-CoA; R-Methylmalonyl-CoA; S-Methylmalonyl-CoA; Succinic acid; Succinyl-CoA

Summary
The degradation of propanoyl-CoA starts with propanoyl-CoA undergoing a decarboxylase reaction by reacting with hydrogen carbonate and ATP resulting in the release of a phosphate, an ADP, a hydrogen ion and an S-methylmalonyl-CoA. This compound in turn reacts through an epimerase reaction resulting in the release of a R-methylmalonyl-CoA. This compound in turn can undergo a reversible reaction through a methylmalonyl-CoA mutase resulting in the release of a succinyl-CoA. This compound can be converted back to R-methylmalonyl-CoA through a methylmalonyl-CoA mutase. Methylmalonyl-CoA can then be converted into propanoyl-CoA through a methylmalonyl CoA decarboxylase . This compound in turn reacts with a succinate through a propionyl-CoA succinate CoA transferase resulting in the release of a propanoate and a succinyl-CoA.